Organism: Oriolus oriolus. Proteins placed by automatic annotation (unreviewed entries).

Sub-pathway: L-homocysteine from S-adenosyl-L-homocysteine
Step 1 of 1: adenosylhomocysteinase (EC 3.13.2.1). Genes: Ahcyb (ORIORI_R14670, A0A7L1PQE7), Ahcyl1 (ORIORI_R00541, A0A7L1PXS0), Ahcyl2 (ORIORI_R14430, A0A7L1Q0V1)
  S-adenosyl-L-homocysteine + H2O = L-homocysteine + adenosine [RHEA:21708]

Pathway: L-homocysteine biosynthesis (amino-acid biosynthesis) in Oriolus oriolus.
